N-Acetylneuraminate, N-Acetylmannosamine, and N-Acetylglucosamine Degradation (SMP0470786)

Organism: Alloprevotella tannerae ATCC 51259
Category: Metabolite Pathway / Metabolic
Propagated by homology from SMP0002044

Reactions among these elements:
1. Glucosamine 6-phosphate => D-glucosamine 6-phosphate

Proteins:
Pyruvate dehydrogenase

Genes in the diagram:
GCWU000325_02212, dapA, GCWU000325_01255, lipA, GCWU000325_00758, GCWU000325_02507

Compounds and other labels in the diagram:
Acetic acid; Adenosine diphosphate; Adenosine triphosphate; Ammonium; D-glucosamine 6-phosphate; Glucosamine 6-phosphate; Hydrogen Ion; N-Acetyl-D-Glucosamine 6-Phosphate; N-Acetyl-D-mannosamine 6-phosphate; N-Acetylmannosamine; N-Acetylneuraminic acid; Pyruvic acid; Water; β-D-fructofuranose 6-phosphate

Description:
The degradation of N-acetylneuraminate begins with its incorporation into the cytosol through a hydrogen symporter. Once inside the cytosol it is degraded by a N-acetylneuraminate lyase resulting in a release of a pyruvic acid and N-acetymannosamine. The latter compound is phosphorylated by an ATP driven N-Acetylmannosamine kinase resulting in the release of an ADP, a hydrogen ion and a N-Acetyl-D-mannosamine 6-phosphate. This phosphorylated compound is then metabolized by a putative N-acetylmannosamine-6-phosphate 2-epimerase resulting in the release of a N-Acetyl-D-glucosamine 6-phosphate. This compound is then deacetylated through a N-acetylglucosamine-6-phosphate deacetylase resulting in the release of an Acetic acid and a glucosamine 6-phosphate This compound can then be deaminated through a glucosamine-6-phosphate deaminase resulting in the release of an ammonium and a beta-D-fructofuranose 6-phosphate which can then be incorporated into the glycolysis pathway.